CAPN8: predicted functional interactions
Reactome functional interaction network. Organism: Homo sapiens.

- CAPN8 has a predicted functional interaction (classifier score) with CAPN1 (0.94), CAPN11 (0.97), CAPN12 (0.89), CAPN13 (0.89), CAPN14 (0.89), CAPN3 (0.91), CAPN9 (0.88).